Ascorbate and aldarate metabolism in Ostreococcus tauri
Subsystem of Path2Models BMID000000140942, a genome-scale metabolic model of Ostreococcus tauri. It holds 11 reactions and 10 genes.
The model assigns no subsystems; reactions are grouped by the KEGG pathway of their KEGG reaction, so a group may be only a fragment of its pathway. Arrows are two-way because the pipeline did not curate directions.

1. 2,5-dioxopentanoate:NADP+ 5-oxidoreductase (MNXR5727_i), EC 1.2.1.-, 1.2.1.26, 1.2.1.3
   H2O + NADP(+) + 2,5-dioxopentanoate ⇌ 2 H(+) + 2-oxoglutarate + NADPH  (intracellular)
   Genes: OT_ostta01g04230 [Ot01g04160]

2. R07674 (MNXR26627_i), EC 3.1.3.-
   H2O + L-galactose 1-phosphate(2-) ⇌ L-galactopyranose + phosphate  (intracellular)
   Genes: OT_ostta05g04730 [Ot05g04910]

3. R07679 (MNXR17459_i), EC 1.3.2.3
   2 H(+) + L-dehydroascorbate + 2 ferrocytochrome c ⇌ ascorbate + 2 ferricytochrome c  (intracellular)
   Genes: OT_ostta04g02660 [Ot04g02840]

4. L-Galactono-1,4-lactone:ferricytochrome-c oxidoreductase (MNXR14644_i), EC 1.3.2.3
   2 H(+) + ascorbate + 2 ferrocytochrome c ⇌ L-galactono-1,4-lactone + 2 ferricytochrome c  (intracellular)
   Genes: OT_ostta04g02660 [Ot04g02840]

5. L-Galactono-1,4-lactone:oxygen 3-oxidoreductase (MNXR7197_i), EC 1.3.3.12
   H(+) + ascorbate + hydrogen peroxide ⇌ L-galactono-1,4-lactone + dioxygen  (intracellular)
   Genes: OT_ostta04g02660 [Ot04g02840]

6. L-ascorbate:hydrogen-peroxide oxidoreductase (MNXR10312_i), EC 1.11.1.11, 1.11.1.7
   2 H2O + L-dehydroascorbate ⇌ ascorbate + hydrogen peroxide  (intracellular)
   Genes: OT_ostta01g03640 [Ot01g03570] or OT_ostta08g00190 [Ot08g00200] or OT_ostta09g00500 [Ot09g00500]

7. NADH:monodehydroascorbate oxidoreductase (MNXR14526_i), EC 1.6.5.4
   H(+) + NADH(2-) + 2 ascorbate ⇌ 2 ascorbate + NAD(+)  (intracellular)
   Genes: OT_ostta05g00840 [Ot05g00850]

8. UDP-glucose:NAD+ 6-oxidoreductase (MNXR24865_i), EC 1.1.1.22
   H2O + UDP-D-glucose(2-) + 2 NAD(+) ⇌ 3 H(+) + 2 NADH(2-) + UDP-alpha-D-glucuronate(3-)  (intracellular)
   Genes: OT_ostta13g01690 [Ot13g01740]

9. D-Glucuronolactone:NAD+ oxidoreductase (MNXR31570_i), EC 1.2.1.3
   3 H(+) + NADH(2-) + D-glucarate ⇌ D-glucurono-6,3-lactone + 2 H2O + NAD(+)  (intracellular)
   Genes: OT_ostta01g04230 [Ot01g04160]

10. UTP:1-phospho-alpha-D-glucuronate uridylyltransferase (MNXR5746_i), EC 2.7.7.44, 2.7.7.64
   H(+) + diphosphate(3-) + UDP-alpha-D-glucuronate(3-) ⇌ H(+) + 1-phosphonato-alpha-D-glucuronate(3-) + UTP (3-)  (intracellular)
   Genes: OT_ostta13g02030 [Ot13g02120]

11. ATP:D-glucuronate 1-phosphotransferase (MNXR5911_i), EC 2.7.1.43
   H(+) + 1-phosphonato-alpha-D-glucuronate(3-) + ADP ⇌ D-glucopyranuronate + ATP  (intracellular)
   Genes: OT_ostta06g00040 [Ot06g00050]

Genes: OT_ostta13g01690, OT_ostta06g00040, OT_ostta13g02030, OT_ostta01g04230, OT_ostta05g04730, OT_ostta04g02660, OT_ostta01g03640, OT_ostta08g00190, OT_ostta09g00500, OT_ostta05g00840